Bmp2
Organism: Rattus norvegicus
Protein name: Bone morphogenetic protein 2

Receptors in cell-cell communication lists:
- Acvr1 (Activin receptor type-1): listed by ConnectomeDB2025; inferred from the human pair; PMID 28977600
- Acvr2a (Activin receptor type-2A): listed by ConnectomeDB2025; inferred from the human pair; PMID 21702718, 9748228
- Acvr2b (Activin receptor type-2B): listed by ConnectomeDB2025; inferred from the human pair; PMID 21702718, 9748228
- Bmpr1a (Bone morphogenetic protein receptor type-1A): listed by ConnectomeDB2025; inferred from the human pair; PMID 10692589, 10712517, 10881198, 15064755, 19735544, 19956691, 21702718, 9748228
- Bmpr1b: listed by ConnectomeDB2025; inferred from the human pair; PMID 10712517, 19735544, 19956691, 21702718, 7811286, 9748228, 9872992
- Bmpr2: listed by ConnectomeDB2025; inferred from the human pair; PMID 10712517, 10880444, 21702718, 7791754
- Eng: listed by ConnectomeDB2025; inferred from the human pair; PMID 9872992
- Hjv (Hemojuvelin): listed by ConnectomeDB2025; inferred from the human pair; PMID 18287331, 23029472
- Rgma: listed by ConnectomeDB2025; inferred from the human pair; PMID 23029472
- Rgmb: listed by ConnectomeDB2025; inferred from the human pair; PMID 15671031, 23029472